One subsystem of EMBL GEMs Lysinibacillus odysseyi 34hs 1 NBRC 100172, a genome-scale metabolic model of Lysinibacillus odysseyi 34hs 1 NBRC 100172: 4 reactions and 4 genes.
The model file names no subsystems; reactions are grouped by the subsystem or pathway that their identifiers have in BiGG, VMH, KEGG or MetaCyc, so a group may be only a fragment of its pathway.

1. Allantoin transport in via proton symport
   Allantoin [extracellular space] + H+ [extracellular space] <-> Allantoin [cytosol] + H+ [cytosol]
   Genes: WP_036156383.1

2. Deoxyadenosine kinase, EC 2.7.1.76
   ATP + Deoxyadenosine -> ADP + DAMP + H+  (cytosol)
   Genes: WP_036150705.1

3. Deoxyguanosine kinase, EC 2.7.1.113, 2.7.1.145, 2.7.1.74
   ATP + Deoxyguanosine -> ADP + DGMP + H+  (cytosol)
   Genes: WP_036150707.1

4. Nucleoside diphosphate kinase  ATPIDP, EC 2.7.4.6
   ATP + IDP -> ADP + ITP  (cytosol)
   Genes: WP_036154468.1

Genes: WP_036156383.1, WP_036150705.1, WP_036150707.1, WP_036154468.1

Subsystem: Purine metabolism